Phosphatidylethanolamine biosynthesis in Bipolaris oryzae ATCC 44560

Class: Phospholipid metabolism. Proteins placed by automatic annotation (unreviewed entries).

Sub-pathway: phosphatidylethanolamine from CDP-diacylglycerol
Step 1 of 2: CDP-diacylglycerol--serine O-phosphatidyltransferase (EC 2.7.8.8). Genes: COCMIDRAFT_34096 (W6ZEV9)
  a CDP-1,2-diacyl-sn-glycerol + L-serine = a 1,2-diacyl-sn-glycero-3-phospho-L-serine + CMP + H(+) [RHEA:16913]
Step 2 of 2: phosphatidylserine decarboxylase (EC 4.1.1.65). Genes: PSD1 (COCMIDRAFT_4302, W6Z4I0), PSD2 (COCMIDRAFT_83288, W6ZDM9)
  a 1,2-diacyl-sn-glycero-3-phospho-L-serine + H(+) = a 1,2-diacyl-sn-glycero-3-phosphoethanolamine + CO2 [RHEA:20828]

Not placed at a step:
Other members. Genes: COCMIDRAFT_91459 (W6Z566)
